7-cyano-7-deazaguanine biosynthesis in Rhodoblastus acidophilus

Class: Purine metabolism. Proteins placed by automatic annotation (unreviewed entries).

Member: 6-carboxytetrahydropterin synthase (EC 4.1.2.50). Genes: SAMN06265338_104230 (A0A212RHI0), SAMN06265338_108100 (A0A212RWT2)
  7,8-dihydroneopterin 3'-triphosphate + H2O = 6-carboxy-5,6,7,8-tetrahydropterin + triphosphate + acetaldehyde + 2 H(+) [RHEA:27966]
Member: 7-carboxy-7-deazaguanine synthase (EC 4.3.99.3). Genes: queE (SAMN06265338_104295, A0A212RIW4)
  6-carboxy-5,6,7,8-tetrahydropterin + H(+) = 7-carboxy-7-carbaguanine + NH4(+) [RHEA:27974]
Member: 7-cyano-7-deazaguanine synthase (EC 6.3.4.20). Genes: queC (SAMN06265338_110118, A0A212S1X1), queC (SAMN06265338_12024, A0A212SAW0)
  7-carboxy-7-carbaguanine + NH4(+) + 2 ATP = 7-cyano-7-carbaguanine + 2 AMP + 2 diphosphate + 2 H(+) [RHEA:27982]
